Methylglyoxal degradation in Hanseniaspora osmophila

Class: Secondary metabolite metabolism. Proteins placed by automatic annotation (unreviewed entries).

Sub-pathway: (R)-lactate from methylglyoxal
Step 1 of 2: lactoylglutathione lyase (EC 4.4.1.5). Genes: AWRI3579_g1734 (A0A1E5REX7)
  (R)-S-lactoylglutathione = methylglyoxal + glutathione [RHEA:19069]
Step 2 of 2: hydroxyacylglutathione hydrolase (EC 3.1.2.6). Genes: AWRI3579_g2526 (A0A1E5RCM4)
  an S-(2-hydroxyacyl)glutathione + H2O = a 2-hydroxy carboxylate + glutathione + H(+) [RHEA:21864]
